Amino acid metabolism > biosynthesis > aspartate family > aspartate-derived amino acids > methionine
Sorghum bicolor, MapMan bin assignment (PLAZA 5.0)

Identifier: 4.1.2.2.6
Parent bin: Amino acid metabolism > biosynthesis > aspartate family > aspartate-derived amino acids
Child terms with annotated genes: Amino acid metabolism > biosynthesis > aspartate family > aspartate-derived amino acids > methionine > transsulfuration pathway (3); Amino acid metabolism > biosynthesis > aspartate family > aspartate-derived amino acids > methionine > L-homocysteine S-methyltransferase activities (2); Amino acid metabolism > biosynthesis > aspartate family > aspartate-derived amino acids > methionine > S-methylmethionine cycle (4); Amino acid metabolism > biosynthesis > aspartate family > aspartate-derived amino acids > methionine > salvage pathway (9)

Amino acid metabolism > biosynthesis > aspartate family > aspartate-derived amino acids > methionine > transsulfuration pathway (3):
- Sobic.001G357300
- LOC8059635 (probable cystathionine gamma-synthase 2)
- LOC8064048 (cystathionine beta-lyase, chloroplastic)

Amino acid metabolism > biosynthesis > aspartate family > aspartate-derived amino acids > methionine > L-homocysteine S-methyltransferase activities (2):
- LOC110429673 (5-methyltetrahydropteroyltriglutamate--homocysteine methyltransferase 1)
- LOC110431907 (5-methyltetrahydropteroyltriglutamate--homocysteine methyltransferase 1)

Amino acid metabolism > biosynthesis > aspartate family > aspartate-derived amino acids > methionine > S-methylmethionine cycle (4):
- LOC8056874 (homocysteine S-methyltransferase 1)
- LOC8066591 (methionine S-methyltransferase)
- LOC8070125 (homocysteine S-methyltransferase 3)
- LOC8072141 (homocysteine S-methyltransferase 4)

Amino acid metabolism > biosynthesis > aspartate family > aspartate-derived amino acids > methionine > salvage pathway (9):
- LOC110431801 (1,2-dihydroxy-3-keto-5-methylthiopentene dioxygenase 4-like)
- LOC110435746 (methylthioribose-1-phosphate isomerase)
- LOC110436221 (methylthioribose kinase 1-like)
- LOC8059441 (1,2-dihydroxy-3-keto-5-methylthiopentene dioxygenase 1)
- LOC8059853 (1,2-dihydroxy-3-keto-5-methylthiopentene dioxygenase homolog 2)
- LOC8060610 (5'-methylthioadenosine/S-adenosylhomocysteine nucleosidase 1)
- LOC8082580 (methylthioribose kinase 1)
- LOC8085061 (uncharacterized LOC8085061)
- LOC8155324 (probable bifunctional methylthioribulose-1-phosphate dehydratase/enolase-phosphatase E1)
